Organism: Hordeum vulgare
Source: MapMan bin assignment (PLAZA 5.0)

Genes assigned to this bin (2):
- Horvu_MOREX_6H01G581400
- Horvu_MOREX_6H01G494200

MapMan bin: Redox homeostasis > thiol-based redox regulation > thioredoxin activities > plastidial thioredoxin (WCRKC)
Identifier: 10.4.3.9
Parent bin: Redox homeostasis > thiol-based redox regulation > thioredoxin activities
